A KEGG organism pathway
Organism: Ficedula albicollis (collared flycatcher) (Eukaryotes > Animals > Birds > Passeriformes)
Derived from the reference map by orthology, which does not show that the pathway is active here.

Genes:
  NEU3 (101807421): neuraminidase 3 [K12357; EC 3.2.1.18]
  NEU2 (101808679): neuraminidase 2 [K12357; EC 3.2.1.18]
  NEU4 (101811977): neuraminidase 4 [K12357; EC 3.2.1.18]
  GLB1 (101818101): galactosidase beta 1 [K12309; EC 3.2.1.23]
  HEXA (101815144): hexosaminidase subunit alpha [K12373; EC 3.2.1.52]
  HEXB (101815628): hexosaminidase subunit beta [K12373; EC 3.2.1.52]
  HEXD (101808686): hexosaminidase D [K14459; EC 3.2.1.52]
  101819307: hexosaminidase D-like [K14459; EC 3.2.1.52]
  MAN2C1 (101818525): mannosidase alpha class 2C member 1 [K01191; EC 3.2.1.24]
  MAN2B2 (101819881): mannosidase alpha class 2B member 2 [K12312; EC 3.2.1.24]
  MANBA (101818507): mannosidase beta [K01192; EC 3.2.1.25]
  ENGASE (101806132): endo-beta-N-acetylglucosaminidase [K01227; EC 3.2.1.96]
  FUCA2 (101812237): fucosidase, alpha-L- 2, plasma [K01206; EC 3.2.1.51]
  FUCA1 (101818408): fucosidase, alpha-L- 1, tissue [K01206; EC 3.2.1.51]
  AGA (101817078): aspartylglucosaminidase [K01444; EC 3.5.1.26]
  101808377: glucosylceramidase-like [K01201; EC 3.2.1.45]
  GBA1 (101821487): glucosylceramidase beta [K01201; EC 3.2.1.45]
  101821887: glucosylceramidase-like [K01201; EC 3.2.1.45]

Name of this pathway: Other glycan degradation - Ficedula albicollis (collared flycatcher)
KEGG pathway fab00511
Class: Metabolism > Glycan biosynthesis and metabolism
